Pathway: Bacterial secretion system - Pontimonas salivibrio
KEGG pathway psai03070
Organism: Pontimonas salivibrio (Prokaryotes > Bacteria > Actinomycetota > Pontimonas)
Derived from the reference map by orthology, which does not show that the pathway is active here.
Only part of this genome's gene assignments is listed here.
Class: Environmental Information Processing > Membrane transport

Gram-negative bacteria secrete a wide range of proteins whose functions include biogenesis of organelles, such as pilli and flagella, nutrient acquisition, virulence, and efflux of drugs and other toxins. Six distinct secretion systems have been shown to mediate protein export through the inner and outer membranes of Gram-negative bacteria. These pathways are highly conserved throughout the Gram-negative bacterial species. In Gram-positive bacteria, secreted proteins are commonly translocated across the single membrane by the Sec pathway or the two-arginine (Tat) pathway.

## Genes
* C3B54_11587: SRP:ribosome docking protein FtsY [K03110]
